Pyrimidine synthesis in Virgibacillus senegalensis SK 1
Subsystem of AGORA2 Virgibacillus senegalensis SK 1, a genome-scale metabolic model of Virgibacillus senegalensis SK 1, version 2.01. It holds 23 reactions and 20 genes.

- 2 ATP + L-glutamine + Water + Bicarbonate => 2 ADP + Carbamoyl phosphate + L-glutamate + 2 proton + hydrogenphosphate in the cytosol. Carbamoyl-Phosphate Synthase (Glutamine-Hydrolysing) (EC 6.3.5.5), encoded by (BN1067_RS03215 or BN1067_RS07085 or BN1067_RS15480) and (BN1067_RS03220 or BN1067_RS15485). Rhea 18636; KEGG R00575; MetaNetX MNXR96485.
- L-aspartate + Carbamoyl phosphate => N-Carbamoyl-L-aspartate + proton + hydrogenphosphate in the cytosol. aspartate carbamoyltransferase (EC 2.1.3.2), encoded by BN1067_RS15495. Rhea 20016; KEGG R01397; MetaNetX MNXR96080.
- (S)-dihydroorotate + Water <=> N-Carbamoyl-L-aspartate + proton in the cytosol. Dihydroorotase (EC 3.5.2.3), encoded by BN1067_RS15490. Rhea 24299; KEGG R01993; MetaNetX MNXR97428.
- ATP + L-glutamine + Water + UTP => ADP + CTP + L-glutamate + 2 proton + hydrogenphosphate in the cytosol. CTP Synthase (Glutamine) (EC 6.3.4.2), encoded by BN1067_RS06460. Rhea 26429; KEGG R00573; MetaNetX MNXR96945.
- (S)-dihydroorotate + Ubiquinone-8 => Orotate + Ubiquinol-8 in the cytosol. dihydoorotic acid dehydrogenase (quinone8) (EC 1.3.5.2), encoded by BN1067_RS15475 and BN1067_RS15470. MetaNetX MNXR68704.
- Orotate + 5-Phospho-alpha-D-ribose 1-diphosphate => Orotidine 5-phosphate + Diphosphate in the cytosol. Orotidine-5-phosphate pyrophosphate phosphoribosyltransferase (EC 2.4.2.10), encoded by BN1067_RS15460. MetaNetX MNXR69599.
- proton + Orotidine 5-phosphate => Carbon dioxide + UMP in the cytosol. Orotidine-5-Phosphate Decarboxylase (EC 4.1.1.23), encoded by BN1067_RS15465. Rhea 11599; KEGG R00965; MetaNetX MNXR102190.
- (S)-dihydroorotate + Menaquinone 8 => Menaquinol 8 + Orotate in the cytosol. dihydroorotic acid (menaquinone-8) (EC 1.3.5.2), encoded by BN1067_RS15475 and BN1067_RS15470. MetaNetX MNXR26702.
- ATP + Uridine => ADP + proton + UMP in the cytosol. Uridine Kinase (ATP:Uridine) (EC 2.7.1.213, 2.7.1.48), encoded by BN1067_RS12015 or BN1067_RS04800. KEGG R00964; MetaNetX MNXR105162.
- Cytidine + dCTP => CMP + dCDP + proton in the cytosol. cytidine kinase (dCTP:Cytidine) (EC 2.7.1.48), encoded by BN1067_RS12015. MetaNetX MNXR73903.
- Cytidine + dUTP => CMP + dUDP + proton in the cytosol. cytidine kinase (dUTP:Cytidine) (EC 2.7.1.48), encoded by BN1067_RS12015. MetaNetX MNXR73904.
- Cytidine + dATP => CMP + dADP + proton in the cytosol. cytidine kinase (dATP:Cytidine) (EC 2.7.1.48), encoded by BN1067_RS12015. MetaNetX MNXR59265.
- Cytidine + dGTP => CMP + dGDP + proton in the cytosol. cytidine kinase (dGTP:Cytidine) (EC 2.7.1.48), encoded by BN1067_RS12015. MetaNetX MNXR73843.
- Cytidine + dTTP => CMP + dTDP + proton in the cytosol. cytidine kinase (dTTP:Cytidine) (EC 2.7.1.48), encoded by BN1067_RS12015. MetaNetX MNXR73844.
- GTP + Uridine => GDP + proton + UMP in the cytosol. uridine kinase (GTP:Uridine) (EC 2.7.1.48), encoded by BN1067_RS12015 or BN1067_RS04800. KEGG R00968; MetaNetX MNXR105163.
- ITP(3-) + Uridine => proton + IDP(3-) + UMP in the cytosol. uridine kinase (ITP:Uridine) (EC 2.7.1.48), encoded by BN1067_RS12015 or BN1067_RS04800. KEGG R00970; MetaNetX MNXR105164.
- Uridine + UTP => proton + UDP + UMP in the cytosol. uridine kinase (UTP:Uridine) (EC 2.7.1.48), encoded by BN1067_RS12015. MetaNetX MNXR73712.
- dCTP + Uridine => dCDP + proton + UMP in the cytosol. uridine kinase (dCTP:Uridine) (EC 2.7.1.48), encoded by BN1067_RS12015. MetaNetX MNXR73895.
- dUTP + Uridine => dUDP + proton + UMP in the cytosol. uridine kinase (dUTP:Uridine) (EC 2.7.1.48), encoded by BN1067_RS12015. MetaNetX MNXR73896.
- dATP + Uridine => dADP + proton + UMP in the cytosol. uridine kinase (dATP:Uridine) (EC 2.7.1.48), encoded by BN1067_RS12015. MetaNetX MNXR59266.
- dGTP + Uridine => dGDP + proton + UMP in the cytosol. uridine kinase (dGTP:Uridine) (EC 2.7.1.48), encoded by BN1067_RS12015. MetaNetX MNXR73814.
- dTTP + Uridine => dTDP + proton + UMP in the cytosol. uridine kinase (dTTP:Uridine) (EC 2.7.1.48), encoded by BN1067_RS12015. MetaNetX MNXR73845.
- alpha-D-Ribose 5-phosphate + uracil <=> Water + Pseudouridine 5-phosphate in the cytosol. yUMP synthetase (EC 4.2.1.70), encoded by (BN1067_RS14885 and BN1067_RS04010) or (BN1067_RS10715 and unknown gene and (BN1067_RS18890 or BN1067_RS15510) and unknown genes and BN1067_RS13375). MetaNetX MNXR70083.